# Lipid metabolism > fatty acid biosynthesis > plastidial fatty acid synthase (ptFAS) system > elongation of exogenous fatty acid chains > medium-chain acyl-ACP synthetase

Organism: Musa acuminata
Source: MapMan bin assignment (PLAZA 5.0)

Genes assigned to this bin (1):
- Ma08_g08540

Identifier: 5.1.4.6.1
Parent bin: Lipid metabolism > fatty acid biosynthesis > plastidial fatty acid synthase (ptFAS) system > elongation of exogenous fatty acid chains
